L-arginine degradation via ADI pathway in Dysosmobacter welbionis

Class: Amino-acid degradation. Proteins placed by automatic annotation (unreviewed entries).

Sub-pathway: carbamoyl phosphate from L-arginine
Step 1 of 2: arginine deiminase (EC 3.5.3.6). Genes: arcA (EIO64_07275, A0A856HYY5)
  L-arginine + H2O = L-citrulline + NH4(+) [RHEA:19597]
